Clusters of the STRING functional association network
Organism: Enterococcus gallinarum

Mixed, incl. Poly(ribitol phosphate) teichoic acid metabolic process, and Fructokinase activity: AMG48285.1, AMG48286.1, AMG48287.1, AMG48288.1, AMG48289.1, AMG48290.1, AMG48668.1, AMG48671.1, manA, AMG51445.1, AMG51269.1
Poly(ribitol phosphate) teichoic acid metabolic process, and Hexose transmembrane transport: AMG48286.1, AMG48287.1, AMG48288.1, AMG48671.1, AMG51445.1
Mixed, incl. Class I and II aminoacyl-tRNA synthetase, tRNA-binding arm, and Folate biosynthesis: valS, AMG49788.1, AMG49789.1, AMG49790.1, AMG49791.1
Mixed, incl. Mannosidase activity, and Hexose transmembrane transport: AMG48300.1, AMG48301.1, AMG48302.1, AMG48303.1, AMG48304.1
Mannitol transmembrane transport, and Mannitol dehydrogenase: mtlD, AMG49126.1, AMG49127.1, AMG49128.1, AMG49129.1
Mixed, incl. Ascorbate and aldarate metabolism, and PTS EIIA type-2 domain: AMG48653.1, AMG48654.1, AMG48655.1, AMG48656.1, srlA, AMG48658.1, AMG48659.1, AMG48660.1, AMG48670.1, AMG48672.1, AMG48673.1, AMG48786.1, AMG48787.1, AMG48788.1, AMG48789.1, AMG48792.1, AMG49316.1, AMG49317.1, AMG51431.1, AMG49318.1, AMG49319.1, ulaD, AMG49321.1, araD, AMG49564.1, AMG49565.1, AMG49566.1, AMG49567.1, AMG49568.1, AMG49682.1, AMG49683.1, AMG49684.1, AMG49830.1, AMG51449.1, AMG49831.1, AMG49832.1, AMG49834.1, AMG51319.1, AMG51320.1, AMG51321.1, AMG51322.1, AMG51323.1, AMG51324.1, AMG51325.1, AMG51326.1, AMG51354.1, AMG51355.1, AMG51356.1, AMG51357.1, AMG51358.1
Ascorbate and aldarate metabolism, and PTS EIIA type-2 domain: AMG49316.1, AMG49317.1, AMG51431.1, AMG49318.1, AMG49319.1, ulaD, AMG49321.1, araD, AMG49682.1, AMG49683.1, AMG49684.1, AMG49830.1, AMG51449.1, AMG49831.1, AMG49832.1, AMG49834.1, AMG51319.1, AMG51320.1, AMG51321.1, AMG51322.1, AMG51323.1, AMG51324.1, AMG51325.1, AMG51326.1, AMG51354.1, AMG51355.1, AMG51356.1, AMG51357.1, AMG51358.1
Ascorbate and aldarate metabolism, and PTS EIIA type-2 domain: AMG49316.1, AMG49317.1, AMG51431.1, AMG49318.1, AMG49319.1, ulaD, AMG49321.1, araD, AMG49682.1, AMG49683.1, AMG49684.1, AMG49830.1, AMG51449.1, AMG49831.1, AMG49832.1, AMG49834.1, AMG51354.1, AMG51355.1, AMG51356.1, AMG51357.1, AMG51358.1
Ascorbate and aldarate metabolism, and PTS EIIA type-2 domain: AMG49682.1, AMG49683.1, AMG49684.1, AMG49830.1, AMG51449.1, AMG49831.1, AMG49832.1, AMG49834.1, AMG51354.1, AMG51355.1, AMG51356.1, AMG51357.1, AMG51358.1
Ascorbate and aldarate metabolism: AMG49682.1, AMG49683.1, AMG49684.1, AMG49830.1, AMG51355.1, AMG51356.1
Ascorbate and aldarate metabolism: AMG49317.1, AMG51431.1, AMG49318.1, AMG49319.1, ulaD, AMG49321.1, araD
Mixed, incl. Zeta toxin domain, and TPR repeat: AMG51321.1, AMG51322.1, AMG51323.1, AMG51324.1, AMG51325.1, AMG51326.1
Mixed, incl. Galactose metabolism, and D-glucosamine PTS permease activity: AMG48653.1, AMG48654.1, AMG48655.1, AMG48656.1, srlA, AMG48658.1, AMG48659.1, AMG48660.1, AMG48670.1, AMG48672.1, AMG48673.1, AMG48786.1, AMG48787.1, AMG48788.1, AMG48789.1, AMG48792.1, AMG49564.1, AMG49565.1, AMG49566.1, AMG49567.1, AMG49568.1
Galactitol permease IIC component, and Galactose metabolism: AMG48670.1, AMG48672.1, AMG48673.1, AMG48786.1, AMG48787.1, AMG48788.1, AMG48789.1, AMG48792.1, AMG49565.1, AMG49566.1, AMG49567.1
Galactitol permease IIC component, and Galactose metabolism: AMG48670.1, AMG48672.1, AMG48673.1, AMG48787.1, AMG48788.1, AMG48789.1
Catalytic activity, acting on DNA, and DNA replication: xth, AMG48455.1, AMG48465.1, AMG48988.1, AMG48989.1, dnaA, AMG49165.1, yaaA, recF, gyrB, gyrA, AMG49170.1, AMG49172.1, AMG49174.1, recA, uvrC, AMG49572.1, dnaE, AMG50104.1, AMG50122.1, polC, topA, sbcD, AMG50270.1, dnaX, AMG50325.1, dinB, recQ, AMG51479.1, lexA, nth, AMG50728.1, AMG50735.1, AMG50741.1, uvrA, uvrB, AMG50918.1, nfo, AMG50989.1, tyrS, AMG51385.1
Mixed, incl. SOS response, and DNA replication: AMG48455.1, AMG48465.1, AMG48988.1, AMG48989.1, dnaA, AMG49165.1, yaaA, recF, gyrB, gyrA, AMG49170.1, AMG49172.1, AMG49174.1, recA, uvrC, AMG49572.1, dnaE, AMG50104.1, AMG50122.1, polC, topA, sbcD, AMG50270.1, dnaX, AMG50325.1, dinB, recQ, AMG51479.1, lexA, AMG50728.1, AMG50735.1, AMG50741.1, uvrA, uvrB, AMG50918.1, AMG51385.1
D-glucosamine PTS permease activity, and Short-chain dehydrogenase/reductase, conserved site: AMG48655.1, AMG48656.1, srlA, AMG48658.1, AMG48660.1
DNA replication, and RecQ zinc-binding: AMG48455.1, AMG48465.1, dnaA, AMG49165.1, yaaA, recF, gyrB, gyrA, AMG49170.1, AMG49172.1, AMG49174.1, recA, AMG49572.1, dnaE, AMG50104.1, AMG50122.1, polC, topA, sbcD, AMG50270.1, dnaX, AMG50325.1, dinB, recQ, AMG51479.1, lexA, AMG50728.1, AMG50735.1, AMG50741.1, AMG51385.1
Mixed, incl. PTS system sorbose subfamily IIB component, and PTS system sorbose-specific iic component: AMG48536.1, AMG48537.1, AMG48538.1, AMG48539.1, AMG48540.1, AMG48541.1, AMG48542.1, AMG49360.1, AMG49362.1, AMG49363.1, AMG49364.1, AMG49365.1, agaS, lacD, AMG51435.1, AMG49375.1, AMG49376.1, AMG49563.1, lacD-2, AMG50783.1, AMG50784.1, AMG50785.1, AMG50786.1, AMG51020.1, AMG51021.1, AMG51022.1, AMG51023.1, AMG51024.1
DNA replication, and DNA topoisomerase, type IIA-like domain superfamily: AMG48455.1, dnaA, AMG49165.1, yaaA, recF, gyrB, gyrA, AMG49170.1, AMG49172.1, AMG49174.1, dnaE, polC, dnaX, AMG50325.1, AMG51479.1, AMG51385.1
Mixed, incl. PTS system sorbose subfamily IIB component, and PTS system sorbose-specific iic component: AMG48536.1, AMG48537.1, AMG48538.1, AMG48539.1, AMG48540.1, AMG48541.1, AMG48542.1, AMG49360.1, AMG49362.1, AMG49363.1, AMG49364.1, AMG51435.1, AMG49375.1, AMG49376.1, AMG50783.1, AMG50784.1, AMG50785.1, AMG50786.1, AMG51020.1, AMG51021.1, AMG51022.1, AMG51023.1, AMG51024.1
Mixed, incl. PTS system sorbose subfamily IIB component, and PTS system sorbose-specific iic component: AMG48536.1, AMG49360.1, AMG49362.1, AMG49363.1, AMG49364.1, AMG51435.1, AMG49375.1, AMG49376.1, AMG50783.1, AMG50784.1, AMG50785.1, AMG50786.1, AMG51020.1, AMG51021.1, AMG51022.1, AMG51023.1, AMG51024.1
Mixed, incl. PTS system sorbose subfamily IIB component, and PTS system sorbose-specific iic component: AMG48536.1, AMG51435.1, AMG49375.1, AMG49376.1, AMG50783.1, AMG50784.1, AMG50785.1, AMG50786.1, AMG51021.1, AMG51022.1, AMG51023.1, AMG51024.1
PTS system mannose/sorbose specific IIA subunit, and Phosphotransferase system, sorbose subfamily IIB component, subgroup: AMG48536.1, AMG51021.1, AMG51022.1, AMG51023.1, AMG51024.1
Mixed, incl. DNA topoisomerase, type IIA-like domain superfamily, and Regulation of DNA replication: dnaA, yaaA, recF, gyrB, gyrA, AMG49174.1
Mixed, incl. Glycerol dehydrogenase, and PTS system sorbose-specific iic component: AMG48538.1, AMG48539.1, AMG48540.1, AMG48541.1, AMG48542.1
Lactose catabolic process, and GlmS/AgaS, SIS domain 1: AMG49365.1, agaS, lacD, AMG49563.1, lacD-2
Starch and sucrose metabolism: AMG48433.1, AMG48497.1, AMG48498.1, AMG48499.1, AMG48501.1, AMG48525.1, celD, AMG48709.1, AL523_02400, AMG48981.1, celC, AMG49219.1, gmuC_11, AMG49227.1, AL523_05405, AMG49307.1, celB, AMG49310.1, AMG49311.1, AMG49323.1, AMG49324.1, AMG49579.1, AMG49652.1, AMG49675.1, AMG49677.1, AMG49679.1, AMG49681.1, AMG49809.1, AMG49813.1, AMG49901.1, AMG49902.1, AMG49910.1, AMG49911.1, AL523_09135, AMG49922.1, AMG49946.1, AMG50033.1, AMG50034.1, AMG50169.1, AMG50170.1, AMG50171.1, AMG50267.1, AMG50353.1, AL523_12025, AL523_12050, AMG50480.1, AMG50769.1, AMG50771.1, AMG50967.1, AMG50968.1, AMG51103.1, AMG51107.1, celD-2, AMG51133.1, AMG51137.1, AMG51208.1, AL523_16630, AMG51288.1
Starch and sucrose metabolism: AMG48433.1, AMG48497.1, AMG48498.1, AMG48499.1, AMG48501.1, AMG48525.1, celD, AMG48709.1, AMG48981.1, celC, AMG49219.1, gmuC_11, AMG49227.1, AL523_05405, celB, AMG49310.1, AMG49311.1, AMG49323.1, AMG49324.1, AMG49579.1, AMG49677.1, AMG49679.1, AMG49681.1, AMG49901.1, AMG49902.1, AMG49910.1, AMG49911.1, AL523_09135, AMG49922.1, AMG49946.1, AMG50033.1, AMG50034.1, AMG50169.1, AMG50170.1, AMG50171.1, AMG50267.1, AMG50480.1, AMG50771.1, AMG50967.1, AMG51107.1, celD-2, AMG51133.1, AL523_16630, AMG51288.1
Starch and sucrose metabolism: AMG48433.1, AMG48497.1, AMG48498.1, AMG48499.1, AMG48501.1, AMG48525.1, celD, AMG48709.1, AMG48981.1, celC, AL523_05405, celB, AMG49310.1, AMG49311.1, AMG49323.1, AMG49324.1, AMG49579.1, AMG49677.1, AMG49679.1, AMG49681.1, AMG49901.1, AMG49902.1, AMG49910.1, AMG49911.1, AL523_09135, AMG49922.1, AMG49946.1, AMG50033.1, AMG50034.1, AMG50169.1, AMG50170.1, AMG50171.1, AMG50267.1, AMG50480.1, AMG50771.1, AMG51107.1, AL523_16630, AMG51288.1
Starch and sucrose metabolism: AMG48433.1, AMG48497.1, AMG48498.1, AMG48499.1, AMG48501.1, AMG48525.1, celD, AMG48709.1, AMG48981.1, celC, AL523_05405, AMG49311.1, AMG49323.1, AMG49324.1, AMG49579.1, AMG49677.1, AMG49679.1, AMG49681.1, AMG49910.1, AMG49911.1, AMG49946.1, AMG50033.1, AMG50034.1, AMG50169.1, AMG50170.1, AMG50171.1, AMG50480.1, AMG50771.1, AMG51107.1, AL523_16630, AMG51288.1
Starch and sucrose metabolism: AMG48433.1, AMG48497.1, AMG48498.1, AMG48499.1, AMG48501.1, AMG48525.1, celD, AMG48709.1, AMG48981.1, celC, AL523_05405, AMG49311.1, AMG49579.1, AMG49910.1, AMG49911.1, AMG49946.1, AMG50033.1, AMG50034.1, AMG50169.1, AMG50170.1, AMG50171.1, AMG50480.1, AMG50771.1, AL523_16630, AMG51288.1
Mixed, incl. Phosphotransferase system, EIIB component, type 3, and PTS system, Lactose/Cellobiose specific IIA subunit: AMG48433.1, AMG48497.1, AMG48498.1, AMG48499.1, AMG48501.1, celD, AMG48709.1, AMG48981.1, celC, AMG49311.1, AMG49579.1, AMG49946.1, AMG50033.1, AMG50034.1, AMG50169.1, AMG50170.1, AMG50171.1, AMG50771.1, AL523_16630
Mixed, incl. PTS system, Lactose/Cellobiose specific IIA subunit, and Phosphotransferase system, EIIB component, type 3: AMG48497.1, AMG48498.1, AMG48499.1, AMG48501.1, celD, AMG48709.1, AMG48981.1, celC, AMG49946.1, AMG50169.1, AMG50170.1, AMG50171.1, AMG50771.1, AL523_16630
Mixed, incl. PTS system, Lactose/Cellobiose specific IIA subunit, and Phosphotransferase system, EIIB component, type 3: AMG48981.1, celC, AMG49946.1, AMG50169.1, AMG50170.1, AMG50171.1, AMG50771.1, AL523_16630
Glycosyl hydrolase family 3 C-terminal domain, and Alpha-glucosidase, N-terminal: AL523_02400, AMG49307.1, AMG49675.1, AMG49809.1, AMG49813.1, AMG50353.1, AL523_12025, AL523_12050, AMG50769.1, AMG51103.1
Alpha-glucosidase, N-terminal, and Fibronectin type III-like domain: AMG49809.1, AMG49813.1, AMG50353.1, AL523_12050, AMG51103.1
Mixed, incl. TatD related DNase, and Cys/Met metabolism PLP-dependent enzyme: AMG51071.1, AMG51072.1, AMG51073.1, AMG51074.1, AMG51076.1
Periplasmic binding protein, and ABC transporter, permease: AMG48982.1, AMG49575.1, AMG49576.1, AMG49577.1, AMG49578.1
